Organism: Daucus carota
Source: MapMan bin assignment (PLAZA 5.0)

Genes assigned to this bin (1):
- DCAR_021432

MapMan bin: Protein translocation > nucleus > nucleocytoplasmic transport > nuclear pore complex (NPC) > central subcomplex > nucleoporin (NUP58)
Identifier: 23.5.1.1.6.3
Parent bin: Protein translocation > nucleus > nucleocytoplasmic transport > nuclear pore complex (NPC) > central subcomplex
